A KEGG organism pathway
Organism: Bradyrhizobium quebecense (Prokaryotes > Bacteria > Alphaproteobacteria > Bradyrhizobium)
Projected from a reference pathway through KEGG orthologs, so not all of it need apply to this organism.

Reactions:
  L-Aspartate => 4-Phospho-L-aspartate. ATP + L-Aspartate <=> ADP + 4-Phospho-L-aspartate (R00480, EC 2.7.2.4). Catalysed by aspartate kinase: J4P68_0000985, J4P68_0021115.
  Sulfate => Adenylyl sulfate. ATP + Sulfate <=> Diphosphate + Adenylyl sulfate (R00529, EC 2.7.7.4). Catalysed by bifunctional enzyme CysN/CysC: cysC (J4P68_0023570); sulfate adenylyltransferase subunit 2: J4P68_0023575.
  Pyruvate + L-Aspartate 4-semialdehyde => (2S,4S)-4-Hydroxy-2,3,4,5-tetrahydrodipicolinate. L-Aspartate 4-semialdehyde + Pyruvate <=> (2S,4S)-4-Hydroxy-2,3,4,5-tetrahydrodipicolinate + H2O (R10147, EC 4.3.3.7). Catalysed by 4-hydroxy-tetrahydrodipicolinate synthase: dapA (J4P68_0001875), J4P68_0002830, dapA (J4P68_0009580), J4P68_0010640, J4P68_0011695, J4P68_0038370.
  (2S,4S)-4-Hydroxy-2,3,4,5-tetrahydrodipicolinate => 2,3,4,5-Tetrahydrodipicolinate. 2,3,4,5-Tetrahydrodipicolinate + NAD+ + H2O <=> (2S,4S)-4-Hydroxy-2,3,4,5-tetrahydrodipicolinate + NADH + H+ (R04198, EC 1.17.1.8). Catalysed by 4-hydroxy-tetrahydrodipicolinate reductase: dapB (J4P68_0019525).
  (2S,4S)-4-Hydroxy-2,3,4,5-tetrahydrodipicolinate => 2,3,4,5-Tetrahydrodipicolinate. 2,3,4,5-Tetrahydrodipicolinate + NADP+ + H2O <=> (2S,4S)-4-Hydroxy-2,3,4,5-tetrahydrodipicolinate + NADPH + H+ (R04199, EC 1.17.1.8). Catalysed by 4-hydroxy-tetrahydrodipicolinate reductase: dapB.

Other genes on the map:
  J4P68_0018500: aspartate-semialdehyde dehydrogenase [K00133; EC 1.2.1.11]
  J4P68_0038965: aspartate-semialdehyde dehydrogenase [K00133; EC 1.2.1.11]

The pathway described above: Monobactam biosynthesis - Bradyrhizobium quebecense
KEGG pathway bqb00261
Class: Metabolism > Biosynthesis of other secondary metabolites
